Tricarboxylic acid cycle in Domibacillus antri

Class: Carbohydrate metabolism. Proteins placed by automatic annotation (unreviewed entries).

Sub-pathway: (S)-malate from fumarate
Step 1 of 1: fumarate hydratase (EC 4.2.1.2). Genes: fumC (BTO30_02255, A0A1Q8Q917)
  (S)-malate = fumarate + H2O [RHEA:12460]

Sub-pathway: oxaloacetate from (S)-malate (quinone route)
Step 1 of 1: malate dehydrogenase (quinone) (EC 1.1.5.4). Genes: mqo (BTO30_10170, A0A1Q8Q4U5)
  (S)-malate + a quinone = a quinol + oxaloacetate [RHEA:46012]

Sub-pathway: isocitrate from oxaloacetate
Step 1 of 2: citrate synthase (unknown stereospecificity) (EC 2.3.3.16); citrate (Si)-synthase (EC 2.3.3.1). Genes: BTO30_08420 (A0A1Q8Q5Q0)
  oxaloacetate + acetyl-CoA + H2O = citrate + CoA + H(+) [RHEA:16845]
Step 2 of 2: aconitate hydratase (EC 4.2.1.3). Genes: BTO30_13880 (A0A1Q8Q2P4)
  citrate = D-threo-isocitrate [RHEA:10336]

Sub-pathway: succinate from succinyl-CoA (ligase route)
Step 1 of 1: succinate--CoA ligase (ADP-forming) (EC 6.2.1.5); succinate--CoA ligase (GDP-forming) (EC 6.2.1.4). Genes: sucD (BTO30_07705, A0A1Q8Q678), sucC (BTO30_07710, A0A1Q8Q690)
  succinate + ATP + CoA = succinyl-CoA + ADP + phosphate [RHEA:17661]
  GTP + succinate + CoA = succinyl-CoA + GDP + phosphate [RHEA:22120]
